L-histidine biosynthesis in Mucilaginibacter auburnensis

Class: Amino-acid biosynthesis. Proteins placed by automatic annotation (unreviewed entries).

Sub-pathway: L-histidine from 5-phospho-alpha-D-ribose 1-diphosphate
Step 1 of 9: ATP phosphoribosyltransferase (EC 2.4.2.17). Genes: hisG (CLV57_2457, A0A2H9VLZ9)
  1-(5-phospho-beta-D-ribosyl)-ATP + diphosphate = 5-phospho-alpha-D-ribose 1-diphosphate + ATP [RHEA:18473]
Step 3 of 9: phosphoribosyl-AMP cyclohydrolase (EC 3.5.4.19); phosphoribosyl-ATP diphosphatase (EC 3.6.1.31). Genes: hisI (CLV57_2465, A0A2H9VM01)
  1-(5-phospho-beta-D-ribosyl)-5'-AMP + H2O = 1-(5-phospho-beta-D-ribosyl)-5-[(5-phospho-beta-D-ribosylamino)methylideneamino]imidazole-4-carboxamide [RHEA:20049]
  1-(5-phospho-beta-D-ribosyl)-ATP + H2O = 1-(5-phospho-beta-D-ribosyl)-5'-AMP + diphosphate + H(+) [RHEA:22828]
Step 4 of 9: 1-(5-phosphoribosyl)-5-[(5-phosphoribosylamino)methylideneamino]imidazole-4-carboxamide isomerase (EC 5.3.1.16). Genes: hisA (CLV57_2463, A0A2H9VLX7)
  1-(5-phospho-beta-D-ribosyl)-5-[(5-phospho-beta-D-ribosylamino)methylideneamino]imidazole-4-carboxamide = 5-[(5-phospho-1-deoxy-D-ribulos-1-ylimino)methylamino]-1-(5-phospho-beta-D-ribosyl)imidazole-4-carboxamide [RHEA:15469]
Step 5 of 9: imidazole glycerol-phosphate synthase (EC 4.3.2.10). Genes: hisF (CLV57_2464, A0A2H9VLZ4)
  5-[(5-phospho-1-deoxy-D-ribulos-1-ylimino)methylamino]-1-(5-phospho-beta-D-ribosyl)imidazole-4-carboxamide + L-glutamine = D-erythro-1-(imidazol-4-yl)glycerol 3-phosphate + 5-amino-1-(5-phospho-beta-D-ribosyl)imidazole-4-carboxamide + L-glutamate + H(+) [RHEA:24793]
Step 5 of 9: imidazole glycerol-phosphate synthase (EC 4.3.2.10); glutaminase (EC 3.5.1.2). Genes: hisH (CLV57_2462, A0A2H9VLW2)
  5-[(5-phospho-1-deoxy-D-ribulos-1-ylimino)methylamino]-1-(5-phospho-beta-D-ribosyl)imidazole-4-carboxamide + L-glutamine = D-erythro-1-(imidazol-4-yl)glycerol 3-phosphate + 5-amino-1-(5-phospho-beta-D-ribosyl)imidazole-4-carboxamide + L-glutamate + H(+) [RHEA:24793]
  L-glutamine + H2O = L-glutamate + NH4(+) [RHEA:15889]
Step 6 of 9: imidazoleglycerol-phosphate dehydratase (EC 4.2.1.19); histidinol-phosphatase (EC 3.1.3.15). Genes: hisB (CLV57_2461, A0A2H9VLW3)
  D-erythro-1-(imidazol-4-yl)glycerol 3-phosphate = 3-(imidazol-4-yl)-2-oxopropyl phosphate + H2O [RHEA:11040]
  L-histidinol phosphate + H2O = L-histidinol + phosphate [RHEA:14465]
Step 7 of 9: histidinol-phosphate transaminase (EC 2.6.1.9). Genes: hisC (CLV57_2460, A0A2H9VLV6)
  L-histidinol phosphate + 2-oxoglutarate = 3-(imidazol-4-yl)-2-oxopropyl phosphate + L-glutamate [RHEA:23744]
Step 9 of 9: histidinol dehydrogenase (EC 1.1.1.23). Genes: hisD (CLV57_2458, A0A2H9VLX9)
  L-histidinol + 2 NAD(+) + H2O = L-histidine + 2 NADH + 3 H(+) [RHEA:20641]
